A KEGG organism pathway
Organism: Saccharopolyspora erythraea (Prokaryotes > Bacteria > Actinomycetota > Saccharopolyspora)
Genes are placed on KEGG's reference pathway by orthology. The organism may not use every step.

Reactions
  L-Tyrosine => L-Tyrosyl-tRNA(Tyr). ATP + L-Tyrosine + tRNA(Tyr) <=> AMP + Diphosphate + L-Tyrosyl-tRNA(Tyr) (R02918, EC 6.1.1.1). Catalysed by tyrosyl-tRNA synthetase: tyrS (SACE_5254).
  L-Alanine => L-Alanyl-tRNA. ATP + L-Alanine + tRNA(Ala) <=> AMP + Diphosphate + L-Alanyl-tRNA (R03038, EC 6.1.1.7). Catalysed by alanyl-tRNA synthetase: alaS (SACE_2052).
  L-Arginine => L-Arginyl-tRNA(Arg). ATP + L-Arginine + tRNA(Arg) <=> AMP + Diphosphate + L-Arginyl-tRNA(Arg) (R03646, EC 6.1.1.19). Catalysed by arginyl-tRNA synthetase: argS (SACE_6300).
  L-Asparaginyl-tRNA(Asn) => L-Aspartyl-tRNA(Asn). L-Asparaginyl-tRNA(Asn) + L-Glutamate + Orthophosphate + ADP <=> L-Aspartyl-tRNA(Asn) + L-Glutamine + ATP + H2O (R04212, EC 6.3.5.6). Catalysed by aspartyl-tRNA(Asn)/glutamyl-tRNA(Gln) amidotransferase subunit A: SACE_3773, gatA (SACE_4023), gatA (SACE_3403), gatA (SACE_6173); aspartyl-tRNA(Asn)/glutamyl-tRNA(Gln) amidotransferase subunit B: gatB (SACE_6171); aspartyl-tRNA(Asn)/glutamyl-tRNA(Gln) amidotransferase subunit C: gatC (SACE_6174).
  L-Cysteine => L-Cysteinyl-tRNA(Cys). ATP + L-Cysteine + tRNA(Cys) <=> AMP + Diphosphate + L-Cysteinyl-tRNA(Cys) (R03650, EC 6.1.1.16). Catalysed by cysteinyl-tRNA synthetase: cysS (SACE_2667), cysS (SACE_0443).
  Glutaminyl-tRNA => L-Glutamyl-tRNA(Gln). Glutaminyl-tRNA + L-Glutamate + Orthophosphate + ADP <=> L-Glutamyl-tRNA(Gln) + L-Glutamine + ATP + H2O (R03905, EC 6.3.5.7). Catalysed by aspartyl-tRNA(Asn)/glutamyl-tRNA(Gln) amidotransferase subunit A: SACE_3773, gatA; aspartyl-tRNA(Asn)/glutamyl-tRNA(Gln) amidotransferase subunit B: gatB; aspartyl-tRNA(Asn)/glutamyl-tRNA(Gln) amidotransferase subunit C: gatC.
  Glycine => Glycyl-tRNA(Gly). ATP + Glycine + tRNA(Gly) <=> AMP + Diphosphate + Glycyl-tRNA(Gly) (R03654, EC 6.1.1.14). Catalysed by glycyl-tRNA synthetase: glyS (SACE_1500).
  L-Histidine => L-Histidyl-tRNA(His). ATP + L-Histidine + tRNA(His) <=> AMP + Diphosphate + L-Histidyl-tRNA(His) (R03655, EC 6.1.1.21). Catalysed by histidyl-tRNA synthetase: hisS (SACE_2032).
  L-Isoleucine => L-Isoleucyl-tRNA(Ile). ATP + L-Isoleucine + tRNA(Ile) <=> AMP + Diphosphate + L-Isoleucyl-tRNA(Ile) (R03656, EC 6.1.1.5). Catalysed by isoleucyl-tRNA synthetase: ileS (SACE_5828).
  L-Leucine => L-Leucyl-tRNA. ATP + L-Leucine + tRNA(Leu) <=> AMP + Diphosphate + L-Leucyl-tRNA (R03657, EC 6.1.1.4). Catalysed by leucyl-tRNA synthetase: leuS (SACE_7373).
  L-Lysine => L-Lysyl-tRNA. ATP + L-Lysine + tRNA(Lys) <=> AMP + Diphosphate + L-Lysyl-tRNA (R03658, EC 6.1.1.6). Catalysed by lysyl-tRNA synthetase, class II: lysS (SACE_0409), lysS (SACE_4738).
  L-Methionine => L-Methionyl-tRNA. ATP + L-Methionine + tRNA(Met) <=> AMP + Diphosphate + L-Methionyl-tRNA (R03659, EC 6.1.1.10). Catalysed by methionyl-tRNA synthetase: metS (SACE_0799).
  L-Methionyl-tRNA + 10-Formyltetrahydrofolate <=> Tetrahydrofolate + N-Formylmethionyl-tRNA (R03940, EC 2.1.2.9). Catalysed by methionyl-tRNA formyltransferase: fmt (SACE_2113), SACE_2691.
  L-Phenylalanine => L-Phenylalanyl-tRNA(Phe). ATP + L-Phenylalanine + tRNA(Phe) <=> AMP + Diphosphate + L-Phenylalanyl-tRNA(Phe) (R03660, EC 6.1.1.20). Catalysed by phenylalanyl-tRNA synthetase alpha chain: pheS (SACE_5277); phenylalanyl-tRNA synthetase beta chain: pheT (SACE_5276).
  L-Proline => L-Prolyl-tRNA(Pro). ATP + L-Proline + tRNA(Pro) <=> AMP + Diphosphate + L-Prolyl-tRNA(Pro) (R03661, EC 6.1.1.15). Catalysed by prolyl-tRNA synthetase: proS (SACE_5936).
  L-Serine => L-Seryl-tRNA(Ser). ATP + L-Serine + tRNA(Ser) <=> AMP + Diphosphate + L-Seryl-tRNA(Ser) (R03662, EC 6.1.1.11). Catalysed by seryl-tRNA synthetase: serS (SACE_0158).
  L-Threonine => L-Threonyl-tRNA(Thr). ATP + L-Threonine + tRNA(Thr) <=> AMP + Diphosphate + L-Threonyl-tRNA(Thr) (R03663, EC 6.1.1.3). Catalysed by threonyl-tRNA synthetase: thrS (SACE_2004), thrS2 (SACE_3644).
  L-Tryptophan => L-Tryptophanyl-tRNA(Trp). ATP + L-Tryptophan + tRNA(Trp) <=> AMP + Diphosphate + L-Tryptophanyl-tRNA(Trp) (R03664, EC 6.1.1.2). Catalysed by tryptophanyl-tRNA synthetase: trpS (SACE_1002), trpS (SACE_6592).
  L-Valine => L-Valyl-tRNA(Val). ATP + L-Valine + tRNA(Val) <=> AMP + Diphosphate + L-Valyl-tRNA(Val) (R03665, EC 6.1.1.9). Catalysed by valyl-tRNA synthetase: valS (SACE_1384).
  L-Aspartate => L-Aspartyl-tRNA(Asp). tRNA(Asp) + L-Aspartate + ATP <=> L-Aspartyl-tRNA(Asp) + Diphosphate + AMP (R05577, EC 6.1.1.12). Catalysed by aspartyl-tRNA synthetase: aspS (SACE_2041).
  L-Glutamate => L-Glutamyl-tRNA(Glu). tRNA(Glu) + L-Glutamate + ATP <=> L-Glutamyl-tRNA(Glu) + Diphosphate + AMP (R05578, EC 6.1.1.17). Catalysed by glutamyl-tRNA synthetase: gltX (SACE_6148).
  L-Serine => L-Seryl-tRNA(Sec). ATP + L-Serine + tRNA(Sec) <=> AMP + Diphosphate + L-Seryl-tRNA(Sec) (R08218, EC 6.1.1.11). Catalysed by seryl-tRNA synthetase: serS.
  L-Seryl-tRNA(Sec) => L-Selenocysteinyl-tRNA(Sec). L-Seryl-tRNA(Sec) + Selenophosphoric acid <=> L-Selenocysteinyl-tRNA(Sec) + Orthophosphate (R08219, EC 2.9.1.1). Catalysed by L-seryl-tRNA(Ser) seleniumtransferase: SACE_3552.

Other genes on the map
  tRNA-Ala_(GGC) (SACE_8019): tRNA-Ala [K14218]
  tRNA-Ala_(TGC) (SACE_8002): tRNA-Ala [K14218]
  tRNA-Ala_(CGC) (SACE_8014): tRNA-Ala [K14218]
  tRNA-Arg_(ACG) (SACE_8007): tRNA-Arg [K14219]
  tRNA-Arg_(CCG) (SACE_8040): tRNA-Arg [K14219]
  tRNA-Arg_(CCT) (SACE_8013): tRNA-Arg [K14219]
  tRNA-Arg_(TCT) (SACE_8023): tRNA-Arg [K14219]
  tRNA-Asn_(GTT) (SACE_8026): tRNA-Asn [K14220]
  tRNA-Asp_(GTC) (SACE_8047): tRNA-Asp [K14221]
  tRNA-Cys_(GCA) (SACE_8031): tRNA-Cys [K14222]
  tRNA-Gln_(CTG) (SACE_8039): tRNA-Gln [K14223]
  tRNA-Gln_(TTG) (SACE_8015): tRNA-Gln [K14223]
  tRNA-Glu_(TTC) (SACE_8048): tRNA-Glu [K14224]
  tRNA-Glu_(CTC) (SACE_8037): tRNA-Glu [K14224]
  tRNA-Glu_(CTC) (SACE_8038): tRNA-Glu [K14224]
  tRNA-Gly_(TCC) (SACE_8024): tRNA-Gly [K14225]
  tRNA-Gly_(CCC) (SACE_8050): tRNA-Gly [K14225]
  tRNA-Gly_(GCC) (SACE_8004): tRNA-Gly [K14225]
  tRNA-Gly_(GCC) (SACE_8030): tRNA-Gly [K14225]
  tRNA-His_(GTG) (SACE_8022): tRNA-His [K14226]
  tRNA-Ile_(GAT) (SACE_8001): tRNA-Ile [K14227]
  tRNA-Leu_(CAG) (SACE_8003): tRNA-Leu [K14228]
  tRNA-Leu_(GAG) (SACE_8033): tRNA-Leu [K14228]
  tRNA-Leu_(CAA) (SACE_8036): tRNA-Leu [K14228]
  tRNA-Leu_(TAA) (SACE_8016): tRNA-Leu [K14228]
  tRNA-Leu_(TAG) (SACE_8020): tRNA-Leu [K14228]
  tRNA-Lys_(CTT) (SACE_8021): tRNA-Lys [K14229]
  tRNA-Lys_(TTT) (SACE_8049): tRNA-Lys [K14229]
  tRNA-Met_(CAT) (SACE_8043): tRNA-Met [K14230]
  tRNA-Met_(CAT) (SACE_8017): tRNA-Met [K14230]
  tRNA-Met_(CAT) (SACE_8018): tRNA-Met [K14230]
  tRNA-Met_(CAT) (SACE_8027): tRNA-Met [K14230]
  tRNA-Phe_(GAA) (SACE_8046): tRNA-Phe [K14231]
  tRNA-Pro_(TGG) (SACE_8025): tRNA-Pro [K14232]
  tRNA-Pro_(CGG) (SACE_8010): tRNA-Pro [K14232]
  tRNA-Pro_(GGG) (SACE_8035): tRNA-Pro [K14232]
  tRNA-Ser_(CGA) (SACE_8008): tRNA-Ser [K14233]
  tRNA-Ser_(GGA) (SACE_8009): tRNA-Ser [K14233]
  tRNA-Ser_(TGA) (SACE_8005): tRNA-Ser [K14233]
  tRNA-Ser_(GCT) (SACE_8006): tRNA-Ser [K14233]
  tRNA-Thr_(GGT) (SACE_8044): tRNA-Thr [K14234]
  tRNA-Thr_(TGT) (SACE_8012): tRNA-Thr [K14234]
  tRNA-Thr_(CGT) (SACE_8011): tRNA-Thr [K14234]
  tRNA-Trp_(CCA) (SACE_8042): tRNA-Trp [K14235]
  tRNA-Tyr_(GTA) (SACE_8045): tRNA-Tyr [K14236]
  tRNA-Val_(GAC) (SACE_8032): tRNA-Val [K14237]
  tRNA-Val_(GAC) (SACE_8041): tRNA-Val [K14237]
  tRNA-Val_(CAC) (SACE_8029): tRNA-Val [K14237]
  tRNA-Val_(TAC) (SACE_8028): tRNA-Val [K14237]
  tRNA-SeC_(p)(TCA) (SACE_8034): tRNA-Sec [K14238]

Name of this pathway: Aminoacyl-tRNA biosynthesis - Saccharopolyspora erythraea
KEGG pathway sen00970
Class: Genetic Information Processing > Translation
